A KEGG organism pathway
Organism: Micromonospora halotolerans (Prokaryotes > Bacteria > Actinomycetota > Micromonospora)
The steps and any description are KEGG's general ones. This genome's genes are matched to them by orthology.

## Genes
  RMN56_29375: sialidase family protein [K01186; EC 3.2.1.18]
  RMN56_29435: sialidase family protein [K01186; EC 3.2.1.18]
  RMN56_29450: sialidase family protein [K01186; EC 3.2.1.18]
  RMN56_18725: family 20 glycosylhydrolase [K12373; EC 3.2.1.52]
  RMN56_05010: glycoside hydrolase family 2 protein [K01192; EC 3.2.1.25]
  RMN56_27510: RICIN domain-containing protein [K01201; EC 3.2.1.45]

This pathway is Other glycan degradation - Micromonospora halotolerans.
KEGG pathway mhaw00511
Class: Metabolism > Glycan biosynthesis and metabolism
